UMP biosynthesis via salvage pathway in Vreelandella hamiltonii

Class: Pyrimidine metabolism. Proteins placed by automatic annotation (unreviewed entries).

Sub-pathway: UMP from uracil
Step 1 of 1: uracil phosphoribosyltransferase (EC 2.4.2.9). Genes: upp (GCM10007157_30280, A0A8H9M125)
  UMP + diphosphate = 5-phospho-alpha-D-ribose 1-diphosphate + uracil [RHEA:13017]
